Organism: Gossypium hirsutum
Source: MapMan bin assignment (PLAZA 5.0) (part 4 of 5)

Transcriptional regulation, continued:
Gohir.A03G149100, Gohir.A11G050700, Gohir.A06G046000, Gohir.D13G188300, Gohir.D08G175800, Gohir.A06G062600, Gohir.D06G099900, Gohir.D04G166600, Gohir.D11G136500, Gohir.D03G047700, Gohir.D09G018800, Gohir.D09G186450, Gohir.A06G007400, Gohir.A09G106000, Gohir.D13G105300, Gohir.A05G371900, Gohir.D09G108800, Gohir.D01G110516, Gohir.A13G086480, Gohir.A03G209700, Gohir.A03G077700, Gohir.A12G256000, Gohir.A07G040100, Gohir.D12G227700, Gohir.D11G185000,
Gohir.A12G121900, Gohir.A03G198600, Gohir.D01G197700, Gohir.D02G206824, Gohir.D06G063400, Gohir.A09G167700, Gohir.D12G097900, Gohir.A13G020000, Gohir.D01G091200, Gohir.A11G315633, Gohir.A05G265300, Gohir.A11G172900, Gohir.D09G249900, Gohir.D06G019400, Gohir.A08G054200, Gohir.A12G209500, Gohir.D07G071000, Gohir.D10G069900, Gohir.D01G033966, Gohir.A13G036800, Gohir.D05G148500, Gohir.A13G132600, Gohir.A02G072400, Gohir.A08G153300, Gohir.A07G091300,
Gohir.D11G210900, Gohir.D13G188100, Gohir.D07G046700, Gohir.D04G121900, Gohir.D13G206450, Gohir.A10G012000, Gohir.A03G000037, Gohir.A05G120600, Gohir.A11G128800, Gohir.A13G099300, Gohir.A09G216300, Gohir.A12G222100, Gohir.D01G166500, Gohir.D10G047401, Gohir.A13G040200, Gohir.A05G199100, Gohir.A12G208000, Gohir.D13G029300, Gohir.D08G032600, Gohir.A08G233100, Gohir.A07G230000, Gohir.A03G038700, Gohir.A03G107300, Gohir.D11G097100, Gohir.D06G082766,
Gohir.D13G100700, Gohir.D03G133500, Gohir.A12G143000, Gohir.A08G200200, Gohir.A05G099700, Gohir.D01G110000, Gohir.D03G172300, Gohir.A05G177600, Gohir.A01G156400, Gohir.A01G162500, Gohir.D09G021200, Gohir.D07G237200, Gohir.A13G121600, Gohir.D05G165500, Gohir.A10G086900, Gohir.A05G047100, Gohir.A05G258200, Gohir.A09G037265, Gohir.D13G015500, Gohir.D07G214500, Gohir.D06G183766, Gohir.D01G005600, Gohir.D13G059700, Gohir.D11G305515, Gohir.A12G115500,
Gohir.A05G198800, Gohir.D08G102300, Gohir.A04G110700, Gohir.A08G124700, Gohir.A04G038300, Gohir.A01G157750, Gohir.A05G306300, Gohir.D02G010800, Gohir.A13G050400, Gohir.A06G007900, Gohir.D11G260200, Gohir.D01G167100, Gohir.D02G096400, Gohir.D09G184100, Gohir.D12G147000, Gohir.D05G345000, Gohir.A10G233000, Gohir.A08G177800, Gohir.A07G154050, Gohir.D05G196766, Gohir.A12G133100, Gohir.A05G108600, Gohir.D10G079300, Gohir.A01G021400, Gohir.D05G181000,
Gohir.A12G115700, Gohir.D10G127300, Gohir.D02G136700, Gohir.D01G177700, Gohir.D05G304200, Gohir.A12G175200, Gohir.A11G243432, Gohir.D05G316100, Gohir.A12G238600, Gohir.A09G165500, Gohir.D05G289500, Gohir.D04G083400, Gohir.A11G012600, Gohir.D06G030400, Gohir.D08G243400, Gohir.A10G205300, Gohir.D09G227500, Gohir.A10G169200, Gohir.D13G162000, Gohir.A08G202401, Gohir.A03G182100, Gohir.A05G356100, Gohir.D13G071800, Gohir.D01G103450, Gohir.D01G087300,
Gohir.D07G079500, Gohir.D11G026700, Gohir.A09G219000, Gohir.A12G119100, Gohir.A06G047100, Gohir.A12G223200, Gohir.A05G132075, Gohir.D03G084900, Gohir.D13G064450, Gohir.A03G197800, Gohir.D05G164000, Gohir.A01G114100, Gohir.D01G070200, Gohir.D02G012500, Gohir.A06G024800, Gohir.A05G195500, Gohir.D12G217100, Gohir.D01G100400, Gohir.D09G201901, Gohir.D05G201700, Gohir.A03G013500, Gohir.D11G141500, Gohir.A09G088600, Gohir.A06G122800, Gohir.A03G002500,
Gohir.D05G057300, Gohir.D13G032200, Gohir.D11G135100, Gohir.A11G104800, Gohir.D04G191100, Gohir.D05G255300, Gohir.D12G239700, Gohir.D06G103300, Gohir.A11G175100, Gohir.D08G142350, Gohir.A06G014900, Gohir.A10G039100, Gohir.D10G067900, Gohir.A08G233200, Gohir.D07G153200, Gohir.A07G019800, Gohir.A06G161600, Gohir.A02G164300, Gohir.D05G088200, Gohir.D09G023300, Gohir.A11G121000, Gohir.A06G009300, Gohir.D03G148500, Gohir.D05G223100, Gohir.A06G020500,
Gohir.D05G132800, Gohir.D10G037600, Gohir.D09G032400, Gohir.D06G021500, Gohir.A02G045200, Gohir.A13G231850, Gohir.A03G095200, Gohir.A07G221900, Gohir.D05G105200, Gohir.D02G210700, Gohir.A05G137400, Gohir.D09G137000, Gohir.D05G335200, Gohir.D07G205300, Gohir.A02G010903, Gohir.D04G108900, Gohir.A02G173200, Gohir.A10G187200, Gohir.A10G056000, Gohir.D07G222600, Gohir.D01G023517, Gohir.A02G037001, Gohir.D07G200900, Gohir.A12G258200, Gohir.D13G226150,
Gohir.D09G004000, Gohir.A12G080900, Gohir.A03G146100, Gohir.A09G104800, Gohir.D05G070400, Gohir.A13G053300, Gohir.A11G250400, Gohir.A12G135800, Gohir.A13G154100, Gohir.D13G020900, Gohir.A03G105600, Gohir.A01G045350, Gohir.D11G192900, Gohir.A12G020900, Gohir.A03G115700, Gohir.D09G185300, Gohir.A10G139600, Gohir.A08G130100, Gohir.A08G231000, Gohir.A09G104000, Gohir.D08G176900, Gohir.A12G166400, Gohir.D06G146900, Gohir.A13G222042, Gohir.A13G160500,
Gohir.A11G211000, Gohir.A05G396800, Gohir.A12G101933, Gohir.D06G014200, Gohir.D07G136400, Gohir.D10G216100, Gohir.D09G031500, Gohir.D11G047600, Gohir.A11G132800, Gohir.D07G040100, Gohir.A05G059100, Gohir.D07G067100, Gohir.A11G184000, Gohir.D12G094100, Gohir.D06G040900, Gohir.A04G032300, Gohir.A12G138660, Gohir.D12G057000, Gohir.D11G102400, Gohir.A12G274400, Gohir.A03G033200, Gohir.D12G261700, Gohir.D12G108200, Gohir.A01G073400, Gohir.D08G250600,
Gohir.A03G013350, Gohir.D08G155300, Gohir.D05G207600, Gohir.D02G218500, Gohir.A11G020700, Gohir.A06G129800, Gohir.A12G136100, Gohir.D03G162200, Gohir.D02G141100, Gohir.A13G072500, Gohir.D11G060600, Gohir.D05G120100, Gohir.A01G112300, Gohir.D11G156320, Gohir.A08G246300, Gohir.A02G092900, Gohir.D09G224900, Gohir.D11G333550, Gohir.A04G002000, Gohir.D10G032300, Gohir.A08G062300, Gohir.D05G292800, Gohir.D01G128700, Gohir.A07G020000, Gohir.A12G214500,
Gohir.A09G245400, Gohir.A02G121401, Gohir.D02G093100, Gohir.A12G215300, Gohir.D09G098700, Gohir.A06G125700, Gohir.D08G190500, Gohir.A01G054000, Gohir.D13G184450, Gohir.D07G063300, Gohir.D11G145800, Gohir.A09G226600, Gohir.A09G106500, Gohir.A11G147600, Gohir.D12G099600, Gohir.A01G148700, Gohir.D04G066600, Gohir.D08G035600, Gohir.D05G066100, Gohir.D10G128600, Gohir.A08G234300, Gohir.A05G213000, Gohir.A04G140300, Gohir.A06G136102, Gohir.A05G313500,
Gohir.A02G016500, Gohir.A10G095400, Gohir.D05G215100, Gohir.A01G115300, Gohir.A11G274200, Gohir.D11G032000, Gohir.D03G054900, Gohir.D02G209800, Gohir.A10G193800, Gohir.D06G152400, Gohir.A08G052650, Gohir.A09G179800, Gohir.A11G173900, Gohir.D10G028750, Gohir.D06G189900, Gohir.A12G083300, Gohir.A07G124100, Gohir.A12G141900, Gohir.A06G033900, Gohir.A12G060900, Gohir.D05G215500, Gohir.D12G021500, Gohir.A12G177800, Gohir.D09G097600, Gohir.D01G006600,
Gohir.D05G069300, Gohir.A02G078700, Gohir.A05G087000, Gohir.A09G040200, Gohir.A05G030300, Gohir.D07G211600, Gohir.A04G009700, Gohir.A12G178400, Gohir.A06G111100, Gohir.D02G221000, Gohir.D04G049100, Gohir.A07G078700, Gohir.A05G038900, Gohir.A07G037400, Gohir.D07G107200, Gohir.A13G173300, Gohir.D10G208450, Gohir.D07G029400, Gohir.A02G095000, Gohir.A12G029400, Gohir.D08G266450, Gohir.A05G086800, Gohir.A08G045550, Gohir.A11G196100, Gohir.D02G012550,
Gohir.A09G088800, Gohir.D09G192980, Gohir.A02G176200, Gohir.A09G222900, Gohir.D06G042800, Gohir.A05G369100, Gohir.A02G088501, Gohir.D05G196300, Gohir.A02G070800, Gohir.A05G189300, Gohir.A11G250900, Gohir.D05G157300, Gohir.A02G056100, Gohir.A05G155700, Gohir.D02G220000, Gohir.A13G074600, Gohir.D08G053300, Gohir.A06G133404, Gohir.A07G193400, Gohir.A10G104100, Gohir.D13G095200, Gohir.D06G135400, Gohir.D11G069650, Gohir.A08G189016, Gohir.D13G182500,
Gohir.D07G150300, Gohir.D01G175500, Gohir.D01G197800, Gohir.D12G272000, Gohir.A06G011000, Gohir.D11G008900, Gohir.A10G224680, Gohir.D08G208400, Gohir.A05G160900, Gohir.D03G046600, Gohir.D11G144000, Gohir.A11G091800, Gohir.D01G110400, Gohir.D06G164500, Gohir.D07G008300, Gohir.A01G006500, Gohir.D09G122400, Gohir.A09G110880, Gohir.A02G125800, Gohir.A11G186400, Gohir.D07G184200, Gohir.D10G083600, Gohir.D08G051700, Gohir.A12G095900, Gohir.D10G157100,
Gohir.A07G084900, Gohir.A02G162533, Gohir.D12G211600, Gohir.D13G178800, Gohir.A06G125000, Gohir.D06G041266, Gohir.D09G130300, Gohir.D12G039700, Gohir.A08G191350, Gohir.D05G187300, Gohir.D09G038300, Gohir.D13G130100, Gohir.D11G126100, Gohir.A12G163900, Gohir.D04G121600, Gohir.A13G146800, Gohir.D02G166300, Gohir.D09G119900, Gohir.A12G169200, Gohir.A09G177000, Gohir.D12G028700, Gohir.D07G016200, Gohir.D13G235700, Gohir.A05G242200, Gohir.D05G064900,
Gohir.D12G064700, Gohir.A07G134800, Gohir.A01G194600, Gohir.D02G079500, Gohir.A11G034400, Gohir.A09G224350, Gohir.A09G231500, Gohir.A12G144900, Gohir.A05G405700, Gohir.A08G000200, Gohir.D02G226100, Gohir.D12G159500, Gohir.A02G009900, Gohir.D11G255800, Gohir.D01G210100, Gohir.A09G101000, Gohir.D13G151978, Gohir.A10G162300, Gohir.A09G049800, Gohir.D13G123300, Gohir.D13G223000, Gohir.A06G049900, Gohir.A01G185500, Gohir.A08G168500, Gohir.A05G223600,
Gohir.D05G049700, Gohir.A01G059000, Gohir.A12G193600, Gohir.D08G159600, Gohir.A11G324733, Gohir.D09G106550, Gohir.D11G155950, Gohir.A11G251900, Gohir.A05G203000, Gohir.A05G157500, Gohir.D10G142500, Gohir.A11G107900, Gohir.A11G125400, Gohir.D09G168000, Gohir.D11G040800, Gohir.A08G022000, Gohir.D04G026000, Gohir.A09G031400, Gohir.D01G192600, Gohir.A04G092100, Gohir.D08G114600, Gohir.A12G008800, Gohir.D03G169800, Gohir.A10G224720, Gohir.A06G135200,
Gohir.D01G128900, Gohir.A12G052900, Gohir.A05G212300, Gohir.D01G152800, Gohir.D11G306300, Gohir.A03G031800, Gohir.D03G084300, Gohir.A07G016400, Gohir.D08G267500, Gohir.D09G172600, Gohir.D01G019500, Gohir.A13G031900, Gohir.D07G120300, Gohir.A07G138700, Gohir.D08G152700, Gohir.A12G208900, Gohir.D12G065600, Gohir.D05G016500, Gohir.D11G042700, Gohir.D13G184600, Gohir.D01G153900, Gohir.A03G093900, Gohir.D05G152950, Gohir.A02G177900, Gohir.D04G172560,
Gohir.A13G003100, Gohir.D01G173300, Gohir.D10G213500, Gohir.D08G144700, Gohir.A03G112100, Gohir.D02G052900, Gohir.A08G064100, Gohir.D09G121750, Gohir.D05G160300, Gohir.D13G102700, Gohir.D05G163300, Gohir.D13G211400, Gohir.A07G133600, Gohir.D12G078800, Gohir.A05G364800, Gohir.A12G110666, Gohir.D02G139900, Gohir.A12G264100, Gohir.D04G190400, Gohir.D12G049900, Gohir.D05G218400, Gohir.A11G088500, Gohir.A06G065900, Gohir.D05G069200, Gohir.D09G110100,
Gohir.D07G132900, Gohir.A01G002600, Gohir.D10G035600, Gohir.D13G173900, Gohir.D09G243933, Gohir.D11G090000, Gohir.D05G242500, Gohir.D07G061200, Gohir.A01G167300, Gohir.D04G139150, Gohir.D12G237300, Gohir.D02G216000, Gohir.A05G409600, Gohir.A12G170500, Gohir.A05G285200, Gohir.A08G030100, Gohir.A07G041966, Gohir.A11G253900, Gohir.D12G054300, Gohir.A12G206500, Gohir.A12G105100, Gohir.A13G210200, Gohir.D03G001900, Gohir.A01G057332, Gohir.D10G022700,
Gohir.D08G270500, Gohir.A12G062200, Gohir.D12G087000, Gohir.D05G201940, Gohir.D08G135100, Gohir.A09G230400, Gohir.A08G132400, Gohir.D07G043550, Gohir.D12G212200, Gohir.A11G048200, Gohir.A11G209200, Gohir.A08G188300, Gohir.A05G034900, Gohir.A06G136800, Gohir.D12G192400, Gohir.A05G002300, Gohir.A12G154500, Gohir.A10G202300, Gohir.D03G136500, Gohir.A09G032100, Gohir.D01G106300, Gohir.D06G132600, Gohir.D07G019800, Gohir.A12G223900, Gohir.A05G291700,
Gohir.A08G024700, Gohir.A02G170900, Gohir.D01G086800, Gohir.A02G130800, Gohir.A12G147100, Gohir.D13G214200, Gohir.D01G079700, Gohir.A09G036600, Gohir.A09G188900, Gohir.D12G227600, Gohir.A02G095200, Gohir.A09G235800, Gohir.D12G142100, Gohir.A06G059150, Gohir.A07G131900, Gohir.A07G112000, Gohir.A12G271800, Gohir.A05G406500, Gohir.D02G209050, Gohir.A13G126500, Gohir.A08G073500, Gohir.A05G203400, Gohir.D11G001300, Gohir.A04G130000, Gohir.D06G067400,
Gohir.D09G088575, Gohir.A11G199400, Gohir.A12G124200, Gohir.A05G150450, Gohir.1Z049559, Gohir.D11G199600, Gohir.A02G063300, Gohir.A11G038000, Gohir.A05G301500, Gohir.A09G199926, Gohir.D13G049200, Gohir.D04G190600, Gohir.D09G123400, Gohir.D07G025700, Gohir.D03G159400, Gohir.D10G037000, Gohir.A10G123300, Gohir.D13G184550, Gohir.1Z049484, Gohir.D05G189700, Gohir.A08G195600, Gohir.A05G303600, Gohir.A13G030300, Gohir.A09G137600, Gohir.D12G142900,
Gohir.D09G083000, Gohir.A07G214900, Gohir.D03G041000, Gohir.A09G162400, Gohir.D08G121200, Gohir.A08G128000, Gohir.A13G099200, Gohir.D01G014800, Gohir.A12G187600, Gohir.A04G072200, Gohir.D07G186900, Gohir.D05G198300, Gohir.D13G034800, Gohir.A06G164800, Gohir.D10G029650, Gohir.A08G172500, Gohir.A09G073000, Gohir.A08G215900, Gohir.D02G108001, Gohir.A09G021966, Gohir.A12G164000, Gohir.D09G241500, Gohir.D07G135800, Gohir.A02G177600, Gohir.D11G096600,
Gohir.A04G083200, Gohir.A12G231400, Gohir.A03G125600, Gohir.D08G072600, Gohir.D07G083800, Gohir.D04G180550, Gohir.D12G121100, Gohir.D07G021400, Gohir.D03G013800, Gohir.A08G144100, Gohir.D01G023433, Gohir.D06G102500, Gohir.D09G145100, Gohir.D11G016700, Gohir.A07G126800, Gohir.A04G055233, Gohir.D06G216800, Gohir.A12G196300, Gohir.A02G149700, Gohir.D08G136100, Gohir.D09G135600, Gohir.D11G346600, Gohir.D07G238500, Gohir.D02G192300, Gohir.D02G205200,
Gohir.D11G253100, Gohir.A12G077400, Gohir.A12G219200, Gohir.A05G158300, Gohir.A11G099900, Gohir.A03G062300, Gohir.D03G061800, Gohir.A12G139200, Gohir.A05G029200, Gohir.D13G165700, Gohir.A10G036400, Gohir.D07G221900, Gohir.D07G152700, Gohir.D03G100340, Gohir.A11G037500, Gohir.D12G075600, Gohir.D12G024400, Gohir.D05G264300, Gohir.A03G069200, Gohir.A01G122633, Gohir.A02G056600, Gohir.A06G169700, Gohir.D12G230700, Gohir.A08G144600, Gohir.A06G019400,
Gohir.D05G259300, Gohir.D02G011600, Gohir.A03G032900, Gohir.D11G121800, Gohir.D13G233400, Gohir.A04G077300, Gohir.D05G302650, Gohir.D11G149000, Gohir.A05G309100, Gohir.D09G115484, Gohir.A11G097600, Gohir.A07G006200, Gohir.A12G051100, Gohir.A01G069900, Gohir.A01G026400, Gohir.D05G352300, Gohir.D04G103600, Gohir.A12G006600, Gohir.A13G067400, Gohir.D12G064200, Gohir.A13G117800, Gohir.A09G243950, Gohir.D05G118000, Gohir.D04G084800, Gohir.A08G244900,
Gohir.D02G145200, Gohir.D08G257200, Gohir.D10G208551, Gohir.D01G099600, Gohir.A13G073700, Gohir.A06G199100, Gohir.A01G185300, Gohir.D05G010800, Gohir.A13G055300, Gohir.D03G175700, Gohir.D03G054000, Gohir.A09G081300, Gohir.D01G019800, Gohir.A10G221900, Gohir.A02G147300, Gohir.D10G194500, Gohir.D03G097700, Gohir.D08G141800, Gohir.A12G246800, Gohir.D11G315000, Gohir.D08G113000, Gohir.D12G014600, Gohir.A05G377900, Gohir.D12G054600, Gohir.A11G257800,
Gohir.D12G206633, Gohir.D11G218250, Gohir.A10G186400, Gohir.A05G305000, Gohir.A05G335000, Gohir.D05G169300, Gohir.D10G237700, Gohir.D07G155900, Gohir.A13G078900, Gohir.D01G009700, Gohir.A10G228700, Gohir.A08G249700, Gohir.D11G047000, Gohir.A11G057000, Gohir.D07G187000, Gohir.D13G136000, Gohir.D02G022000, Gohir.D02G184500, Gohir.D10G128700, Gohir.D07G068700, Gohir.D06G073800, Gohir.D09G032200, Gohir.A11G226200, Gohir.A08G178700, Gohir.D02G147300,
Gohir.D13G085700, Gohir.A12G065466, Gohir.D04G011800, Gohir.D04G084600, Gohir.D09G041200, Gohir.D11G024500, Gohir.D06G092100, Gohir.A13G078000, Gohir.D10G154000, Gohir.D04G088000, Gohir.D11G168000, Gohir.D13G069400, Gohir.A01G097300, Gohir.D03G070300, Gohir.D04G167100, Gohir.D13G069800, Gohir.D07G198600, Gohir.D08G048700, Gohir.D12G221200, Gohir.A07G147200, Gohir.D05G315000, Gohir.A09G051400, Gohir.A07G004900, Gohir.D05G207700, Gohir.A11G205800,
Gohir.D10G168800, Gohir.D04G012200, Gohir.D12G163966, Gohir.A09G112100, Gohir.D02G132700, Gohir.A05G272500, Gohir.A07G159700, Gohir.D06G018900, Gohir.A05G132500, Gohir.D06G206300, Gohir.D13G079000, Gohir.A07G110200, Gohir.D06G034300, Gohir.D07G216800, Gohir.D08G078700, Gohir.D02G160400, Gohir.D12G060100, Gohir.D05G034800, Gohir.D02G070600, Gohir.D08G215966, Gohir.D07G027200, Gohir.A11G150000, Gohir.D09G150400, Gohir.A01G168500, Gohir.A12G092700,
Gohir.A05G103500, Gohir.D11G091400, Gohir.D11G074500, Gohir.A11G105600, Gohir.A11G126800, Gohir.D11G064600, Gohir.D09G026800, Gohir.D03G024400, Gohir.D12G210000, Gohir.D11G328200, Gohir.D11G161600, Gohir.A07G117400, Gohir.A12G123400, Gohir.A07G179200, Gohir.A08G136400, Gohir.A11G251300, Gohir.A06G207500, Gohir.A11G009600, Gohir.A02G079200, Gohir.D08G037200, Gohir.D04G086400, Gohir.A01G225700, Gohir.A13G053554, Gohir.D10G251100, Gohir.A07G065800,
Gohir.D04G162500, Gohir.1Z049571, Gohir.D07G139700, Gohir.D06G002800, Gohir.D12G164100, Gohir.D10G027900, Gohir.A05G299200, Gohir.A09G244000, Gohir.A07G147700, Gohir.D08G165600, Gohir.A10G019200, Gohir.A09G095200, Gohir.D05G026500, Gohir.D05G212100, Gohir.A08G024100, Gohir.D09G122100, Gohir.A01G095500, Gohir.A10G150600, Gohir.D07G179400, Gohir.D12G119100, Gohir.D13G043500, Gohir.D04G178400, Gohir.D03G047000, Gohir.D03G152600, Gohir.A13G000200,
Gohir.A12G127400, Gohir.D13G231533, Gohir.D07G020700, Gohir.D09G169000, Gohir.A08G230200, Gohir.A07G034784, Gohir.A01G216200, Gohir.A01G099900, Gohir.A10G023600, Gohir.D13G070000, Gohir.D12G213200, Gohir.A12G056500, Gohir.A11G101800, Gohir.A06G069700, Gohir.D10G130600, Gohir.A13G012400, Gohir.D06G114850, Gohir.D06G157900, Gohir.D10G111200, Gohir.D12G153600, Gohir.A07G014700, Gohir.D02G172100, Gohir.A08G175500, Gohir.A05G203500, Gohir.A05G062400,
Gohir.A05G193100, Gohir.D11G154500, Gohir.A06G006200, Gohir.A03G065500, Gohir.D02G117600, Gohir.D09G246300, Gohir.A01G005500, Gohir.A11G161600, Gohir.D05G048900, Gohir.D11G313900, Gohir.D06G155000, Gohir.D10G168900, Gohir.D07G213400, Gohir.D05G052500, Gohir.A12G059800, Gohir.A01G018850, Gohir.A10G017800, Gohir.D13G170100, Gohir.D12G227900, Gohir.A12G020100, Gohir.A11G286800, Gohir.D02G186500, Gohir.A09G205100, Gohir.D06G194200, Gohir.A04G100000,
Gohir.A13G227800, Gohir.A13G033700, Gohir.D08G175700, Gohir.A13G014300, Gohir.D07G084000, Gohir.A08G205200, Gohir.D02G093000, Gohir.A07G050150, Gohir.D09G199000, Gohir.D11G261700, Gohir.D09G241700, Gohir.A03G107700, Gohir.D11G245000, Gohir.A11G025500, Gohir.A11G076500, Gohir.D09G181800, Gohir.A08G251200, Gohir.A10G038400, Gohir.D09G173700, Gohir.D09G038800, Gohir.D07G035000, Gohir.A07G020200, Gohir.D11G184300, Gohir.D12G113600, Gohir.D03G159800,
Gohir.A12G110600, Gohir.A03G056600, Gohir.A05G223250, Gohir.A03G000056, Gohir.A04G118300, Gohir.D07G126400, Gohir.D05G002900, Gohir.D11G116700, Gohir.D12G125100, Gohir.A10G196200, Gohir.A11G092300, Gohir.A06G128302, Gohir.A07G149600, Gohir.A09G016500, Gohir.A11G307400, Gohir.D05G271300, Gohir.A05G042200, Gohir.A04G119400, Gohir.A09G114700, Gohir.D12G242500, Gohir.A11G183500, Gohir.D06G087500, Gohir.A03G058300, Gohir.A10G173800, Gohir.A07G141700,
Gohir.D11G046900, Gohir.D05G331820, Gohir.A09G106650, Gohir.D13G077100, Gohir.A12G214300, Gohir.D04G074400, Gohir.A11G314300, Gohir.A08G246400, Gohir.D04G057100, Gohir.D05G160900, Gohir.D06G057700, Gohir.D09G193000, Gohir.A08G020800, Gohir.A08G057600, Gohir.D13G188500, Gohir.D05G165000, Gohir.D01G042716, Gohir.A03G078424, Gohir.D13G220300, Gohir.D11G109601, Gohir.D09G097400, Gohir.D03G103800, Gohir.A09G007400, Gohir.D08G259000, Gohir.D03G017900,
Gohir.D13G152900, Gohir.A05G209000, Gohir.D05G120500, Gohir.A07G139800, Gohir.D06G115728, Gohir.D03G144600, Gohir.A11G083600, Gohir.D12G211300, Gohir.D06G109500, Gohir.A09G119001, Gohir.D12G092100, Gohir.D01G060500, Gohir.A10G158300, Gohir.D01G063932, Gohir.D04G133500, Gohir.A06G051400, Gohir.A09G040400, Gohir.A12G002800, Gohir.D13G174200, Gohir.D07G014400, Gohir.A04G088500, Gohir.A03G000700, Gohir.D13G197500, Gohir.D10G154800, Gohir.A02G063700,
Gohir.A11G001700, Gohir.D10G048100, Gohir.A06G035000, Gohir.A02G099200, Gohir.D11G273400, Gohir.A08G189900, Gohir.A07G060500, Gohir.D13G127700, Gohir.A08G242700, Gohir.A11G289400, Gohir.D11G034400, Gohir.D06G057300, Gohir.D07G128400, Gohir.A01G179100, Gohir.A09G150700, Gohir.A12G021200, Gohir.A05G251700, Gohir.A12G254000, Gohir.A02G060700, Gohir.A12G181333, Gohir.D03G170900, Gohir.A09G022500, Gohir.A02G166200, Gohir.A05G150600, Gohir.A01G115100,
Gohir.D12G084001, Gohir.D08G211650, Gohir.A08G062100, Gohir.A02G043800, Gohir.A04G053200, Gohir.D01G185500, Gohir.D06G019000, Gohir.D10G071600, Gohir.D05G359900, Gohir.D08G255900, Gohir.D12G125500, Gohir.D07G149600, Gohir.D11G223000, Gohir.D10G033800, Gohir.D04G007300, Gohir.A12G043560, Gohir.A07G198800, Gohir.A11G249600, Gohir.A07G032600, Gohir.A09G240166, Gohir.D09G053062, Gohir.A03G186200, Gohir.A09G194500, Gohir.A09G014900, Gohir.D03G106200,
Gohir.D03G078600, Gohir.D08G251600, Gohir.D05G163700, Gohir.A03G076000, Gohir.A02G066000, Gohir.D12G112700, Gohir.D03G042800, Gohir.D05G131400, Gohir.A10G175500, Gohir.A12G096800, Gohir.A08G180300, Gohir.D08G212900, Gohir.A05G196300, Gohir.A01G057900, Gohir.D11G010800, Gohir.A11G076600, Gohir.D09G240733, Gohir.A03G113332, Gohir.A11G044100, Gohir.D10G092400, Gohir.A08G052100, Gohir.D01G003800, Gohir.A08G028000, Gohir.A11G307000, Gohir.A11G084100,
Gohir.D10G057900, Gohir.D12G039400, Gohir.D05G136900, Gohir.D04G072000, Gohir.D06G097200, Gohir.A07G019900, Gohir.A13G156700, Gohir.A06G140000, Gohir.A08G170100, Gohir.A12G083900, Gohir.A05G162700, Gohir.D04G075200, Gohir.A02G102501, Gohir.D09G015000, Gohir.D01G114100, Gohir.D07G082160, Gohir.A09G063600, Gohir.D05G216500, Gohir.D04G109500, Gohir.D02G213000, Gohir.D07G125000, Gohir.D03G037750, Gohir.D07G103700, Gohir.A13G134500, Gohir.D11G030000,
Gohir.A07G225500, Gohir.D09G011500, Gohir.A06G086800, Gohir.A12G183000, Gohir.D05G219200, Gohir.D11G042800, Gohir.A03G150700, Gohir.A01G175000, Gohir.A10G053300, Gohir.A11G030611, Gohir.D09G169400, Gohir.D06G019045, Gohir.D02G058200, Gohir.D10G151600, Gohir.D09G040975, Gohir.D11G081400, Gohir.D03G019900, Gohir.A10G014600, Gohir.D07G228600, Gohir.A11G097700, Gohir.A10G092000, Gohir.A12G145800, Gohir.D09G236600, Gohir.D11G327066, Gohir.D11G037900,
Gohir.A12G212500, Gohir.A07G078900, Gohir.D07G207900, Gohir.A07G113300, Gohir.A01G139000, Gohir.D10G079800, Gohir.A13G105400, Gohir.D02G171100, Gohir.D05G038000, Gohir.D10G052600, Gohir.D02G066200, Gohir.D11G132300, Gohir.A12G064500, Gohir.A11G183700, Gohir.D09G132300, Gohir.A06G059500, Gohir.D08G203900, Gohir.A10G004000, Gohir.D05G206200, Gohir.D05G122800, Gohir.D05G177200, Gohir.D11G288900, Gohir.A01G217500, Gohir.A12G253300, Gohir.D04G134450,
Gohir.D03G132000, Gohir.A08G221850, Gohir.D06G157300, Gohir.D05G331880, Gohir.A10G190501, Gohir.A07G194500, Gohir.D08G031400, Gohir.A02G048700, Gohir.A08G234180, Gohir.D11G034300, Gohir.D06G060900, Gohir.D07G176700, Gohir.D09G141800, Gohir.D04G013600, Gohir.D09G040400, Gohir.A11G031700, Gohir.D01G096500, Gohir.A11G258100, Gohir.A01G123450, Gohir.D01G062700, Gohir.D03G020000, Gohir.A08G198800, Gohir.D04G160000, Gohir.A05G208700, Gohir.D11G262100,
Gohir.D01G176000, Gohir.D12G147800, Gohir.D02G061300, Gohir.D07G051500, Gohir.D07G216000, Gohir.D10G223300, Gohir.D01G002300, Gohir.A05G157001, Gohir.A05G331000, Gohir.D07G006900, Gohir.A08G052400, Gohir.A09G111400, Gohir.D11G184800, Gohir.D07G096000, Gohir.A04G042400, Gohir.A13G111375, Gohir.A03G064100, Gohir.A03G096800, Gohir.A09G048300, Gohir.D13G186900, Gohir.D12G156400, Gohir.1Z049419, Gohir.A01G085800, Gohir.D04G125300, Gohir.D09G114233,
Gohir.D12G173000, Gohir.1Z049301, Gohir.D11G210100, Gohir.A06G140300, Gohir.A06G128500, Gohir.D08G265900, Gohir.A01G182200, Gohir.A11G094400, Gohir.A13G044200, Gohir.D10G011400, Gohir.A06G075000, Gohir.A12G120900, Gohir.D03G009200, Gohir.D02G057800, Gohir.D08G062000, Gohir.D12G126400, Gohir.A07G079200, Gohir.D08G245400, Gohir.A03G015500, Gohir.D13G083900, Gohir.D07G110900, Gohir.A05G383500, Gohir.D02G016800, Gohir.D05G331000, Gohir.A04G037900

MapMan bin: RNA biosynthesis
Identifier: 15
Child terms with annotated genes: RNA biosynthesis > DNA-dependent RNA polymerase (Pol) complexes (91); RNA biosynthesis > RNA polymerase I-dependent transcription (14); RNA biosynthesis > RNA polymerase II-dependent transcription (457); RNA biosynthesis > RNA polymerase III-dependent transcription (61); RNA biosynthesis > transcriptional regulation (5560); RNA biosynthesis > organelle machinery (174)
